Fatty acid beta-oxidation in Penicillium vulpinum

Class: Lipid metabolism. Proteins placed by automatic annotation (unreviewed entries).

Member: enoyl-CoA hydratase 2 (EC 4.2.1.119); (3R)-hydroxyacyl-CoA dehydrogenase (EC 1.1.1.n12). Genes: PENVUL_c002G03130 (A0A1V6SC84)
  a (3R)-3-hydroxyacyl-CoA = a (2E)-enoyl-CoA + H2O [RHEA:26526]
  a (3R)-3-hydroxyacyl-CoA + NAD(+) = a 3-oxoacyl-CoA + NADH + H(+) [RHEA:32711]
Other members. Genes: PENVUL_c086G01549 (A0A1V6R661)
